Chorismate biosynthesis in Vreelandella nanhaiensis

Class: Metabolic intermediate biosynthesis. Proteins placed by automatic annotation (unreviewed entries).

Sub-pathway: chorismate from D-erythrose 4-phosphate and phosphoenolpyruvate
Step 1 of 7: 3-deoxy-7-phosphoheptulonate synthase (EC 2.5.1.54). Genes: ELY38_09075 (A0A3S0W4R5), ELY38_03080 (A0A433KYL0)
  D-erythrose 4-phosphate + phosphoenolpyruvate + H2O = 7-phospho-2-dehydro-3-deoxy-D-arabino-heptonate + phosphate [RHEA:14717]
Step 2 of 7: 3-dehydroquinate synthase (EC 4.2.3.4). Genes: aroB (ELY38_02095, A0A3S0Y036)
  7-phospho-2-dehydro-3-deoxy-D-arabino-heptonate = 3-dehydroquinate + phosphate [RHEA:21968]
Step 3 of 7: 3-dehydroquinate dehydratase (EC 4.2.1.10). Genes: aroQ (ELY38_11135, A0A3S0W8R9)
  3-dehydroquinate = 3-dehydroshikimate + H2O [RHEA:21096]
Step 4 of 7: shikimate dehydrogenase (NADP(+)) (EC 1.1.1.25). Genes: aroE (ELY38_02790, A0A3S0YAR7)
  shikimate + NADP(+) = 3-dehydroshikimate + NADPH + H(+) [RHEA:17737]
Step 5 of 7: shikimate kinase (EC 2.7.1.71). Genes: aroK (ELY38_02100, A0A3S0WBU6)
  shikimate + ATP = 3-phosphoshikimate + ADP + H(+) [RHEA:13121]
Step 6 of 7: 3-phosphoshikimate 1-carboxyvinyltransferase (EC 2.5.1.19). Genes: aroA (ELY38_10070, A0A433KQ90)
  3-phosphoshikimate + phosphoenolpyruvate = 5-O-(1-carboxyvinyl)-3-phosphoshikimate + phosphate [RHEA:21256]
Step 7 of 7: chorismate synthase (EC 4.2.3.5). Genes: aroC (ELY38_14860, A0A433KK50)
  5-O-(1-carboxyvinyl)-3-phosphoshikimate = chorismate + phosphate [RHEA:21020]
